Clusters of the STRING functional association network
Organism: Corchorus capsularis

Mixed, incl. Calmodulin-binding, and Protein indeterminate-domain 1-16: CCACVL1_26511, MLO-3, CCACVL1_22293, CCACVL1_00669, CCACVL1_00256
Mixed, incl. NT-type C2 domain, and SAGA-associated factor 73: CCACVL1_28398, CCACVL1_25381, CCACVL1_19655, CCACVL1_18911, CCACVL1_12157, CCACVL1_09168, CCACVL1_02534
Respiratory chain complex II: CCACVL1_29688, CCACVL1_27879, CCACVL1_25902, CCACVL1_14990, CCACVL1_13969
Domain of unknown function (DUF1977), and DnaJ homolog subfamily A member 1/2-like: CCACVL1_28479, CCACVL1_25235, CCACVL1_25157, CCACVL1_09408, CCACVL1_08050
Mostly uncharacterized, incl. Homeobox-leucine zipper protein GLABRA2/ANL2/PDF2/ATML1-like, and COBRA-like protein: CCACVL1_30709, CCACVL1_30078, CCACVL1_28539, CCACVL1_28549, CCACVL1_27709, CCACVL1_27041, CCACVL1_26847, CCACVL1_26343, CCACVL1_26342, CCACVL1_26311, CCACVL1_26258, CCACVL1_25697, CCACVL1_24715, CCACVL1_22558, CCACVL1_22559, CCACVL1_21326, CCACVL1_20351, CCACVL1_19399, CCACVL1_18667, CCACVL1_17469, CCACVL1_17536, CCACVL1_17470, CCACVL1_16723, CCACVL1_16570, CCACVL1_16431, CCACVL1_16253, CCACVL1_16147, CCACVL1_15920, CCACVL1_15922, CCACVL1_15705, CCACVL1_15576, CCACVL1_15459, CCACVL1_15458, CCACVL1_15049, CCACVL1_14786, CCACVL1_14810, CCACVL1_14232, CCACVL1_13671, CCACVL1_13713, CCACVL1_13283, CCACVL1_12874, CCACVL1_12421, CCACVL1_12394, CCACVL1_10622, CCACVL1_10551, CCACVL1_10516, CCACVL1_09858, CCACVL1_08569, CCACVL1_08238, CCACVL1_07983, CCACVL1_06675, CCACVL1_06513, CCACVL1_06410, CCACVL1_06067, CCACVL1_05033, CCACVL1_04946, CCACVL1_02791, CCACVL1_01583, CCACVL1_01504, CCACVL1_00237
Mixed, incl. In StAR and phosphatidylcholine transfer protein, and COBRA-like protein: CCACVL1_30709, CCACVL1_30078, CCACVL1_28549, CCACVL1_27709, CCACVL1_26343, CCACVL1_26342, CCACVL1_24715, CCACVL1_22558, CCACVL1_22559, CCACVL1_21326, CCACVL1_20351, CCACVL1_19399, CCACVL1_18667, CCACVL1_17536, CCACVL1_17470, CCACVL1_16723, CCACVL1_16570, CCACVL1_16253, CCACVL1_16147, CCACVL1_15920, CCACVL1_15922, CCACVL1_15576, CCACVL1_15459, CCACVL1_15458, CCACVL1_15049, CCACVL1_14786, CCACVL1_14810, CCACVL1_14232, CCACVL1_13671, CCACVL1_13713, CCACVL1_12874, CCACVL1_12394, CCACVL1_10622, CCACVL1_10551, CCACVL1_10516, CCACVL1_09858, CCACVL1_08569, CCACVL1_08238, CCACVL1_07983, CCACVL1_06675, CCACVL1_06513, CCACVL1_06410, CCACVL1_06067, CCACVL1_05033, CCACVL1_04946, CCACVL1_01583, CCACVL1_01504, CCACVL1_00237
Mixed, incl. In StAR and phosphatidylcholine transfer protein, and Sesquiterpene biosynthetic process: CCACVL1_30709, CCACVL1_30078, CCACVL1_28549, CCACVL1_26343, CCACVL1_26342, CCACVL1_24715, CCACVL1_21326, CCACVL1_19399, CCACVL1_18667, CCACVL1_17470, CCACVL1_16723, CCACVL1_16570, CCACVL1_15576, CCACVL1_15458, CCACVL1_14786, CCACVL1_14810, CCACVL1_14232, CCACVL1_13671, CCACVL1_13713, CCACVL1_12874, CCACVL1_12394, CCACVL1_10622, CCACVL1_10551, CCACVL1_09858, CCACVL1_08569, CCACVL1_08238, CCACVL1_06675, CCACVL1_06410, CCACVL1_06067, CCACVL1_05033, CCACVL1_04946, CCACVL1_01504, CCACVL1_00237
Mostly uncharacterized, incl. Homeobox-leucine zipper protein GLABRA2/ANL2/PDF2/ATML1-like, and Sesquiterpene biosynthetic process: CCACVL1_30709, CCACVL1_30078, CCACVL1_28549, CCACVL1_26343, CCACVL1_26342, CCACVL1_24715, CCACVL1_21326, CCACVL1_19399, CCACVL1_18667, CCACVL1_17470, CCACVL1_16723, CCACVL1_15458, CCACVL1_14810, CCACVL1_13713, CCACVL1_12874, CCACVL1_12394, CCACVL1_10622, CCACVL1_10551, CCACVL1_09858, CCACVL1_08569, CCACVL1_08238, CCACVL1_06675, CCACVL1_06410, CCACVL1_06067, CCACVL1_04946, CCACVL1_00237
Mostly uncharacterized, incl. Sesquiterpene biosynthetic process, and Sulfotransferase domain: CCACVL1_30709, CCACVL1_30078, CCACVL1_26343, CCACVL1_26342, CCACVL1_24715, CCACVL1_21326, CCACVL1_19399, CCACVL1_18667, CCACVL1_17470, CCACVL1_16723, CCACVL1_12874, CCACVL1_12394, CCACVL1_10622, CCACVL1_10551, CCACVL1_08569, CCACVL1_06675, CCACVL1_06410, CCACVL1_06067, CCACVL1_04946
Mostly uncharacterized, incl. Sesquiterpene biosynthetic process, and Sulfotransferase domain: CCACVL1_30078, CCACVL1_26343, CCACVL1_24715, CCACVL1_21326, CCACVL1_19399, CCACVL1_17470, CCACVL1_16723, CCACVL1_12874, CCACVL1_12394, CCACVL1_10622, CCACVL1_10551, CCACVL1_06675, CCACVL1_06410, CCACVL1_04946
Mixed, incl. PHD finger protein 12, and Plant peroxidase: CCACVL1_30078, CCACVL1_24715, CCACVL1_19399, CCACVL1_17470, CCACVL1_12394, CCACVL1_10622
Mixed, incl. Sesquiterpene biosynthetic process, and Sulfotransferase domain: CCACVL1_26343, CCACVL1_16723, CCACVL1_10551, CCACVL1_06675, CCACVL1_06410, CCACVL1_04946
Mixed, incl. Sesquiterpene biosynthetic process, and Sucrose transport: CCACVL1_30709, CCACVL1_26342, CCACVL1_18667, CCACVL1_08569, CCACVL1_06067
Mixed, incl. Regulation of cytokinetic process, and Homeobox-leucine zipper protein GLABRA2/ANL2/PDF2/ATML1-like: CCACVL1_15458, CCACVL1_14810, CCACVL1_13713, CCACVL1_08238, CCACVL1_00237
Mixed, incl. Uncharacterized membrane protein At1g16860-like, and COBRA-like protein: CCACVL1_27709, CCACVL1_22558, CCACVL1_22559, CCACVL1_20351, CCACVL1_17536, CCACVL1_16253, CCACVL1_16147, CCACVL1_15920, CCACVL1_15922, CCACVL1_15459, CCACVL1_10516, CCACVL1_06513
Mixed, incl. Negative regulation of cellulose biosynthetic process, and Microtubule-associated protein 70: CCACVL1_27709, CCACVL1_22559, CCACVL1_20351, CCACVL1_17536, CCACVL1_15922, CCACVL1_15459
Mixed, incl. Cold-regulated 413 protein, and Uncharacterized membrane protein At1g16860-like: CCACVL1_22558, CCACVL1_16253, CCACVL1_16147, CCACVL1_15920, CCACVL1_10516
Mixed, incl. Dormancy/auxin associated protein, and Cold-regulated 413 protein: CCACVL1_27041, CCACVL1_26847, CCACVL1_26258, CCACVL1_16431, CCACVL1_15705
Mixed, incl. Rho GTPase-activating protein 1-5, and Protein of unknown function (DUF1644): CCACVL1_16912, CCACVL1_14785, CCACVL1_14616, CCACVL1_12516, CCACVL1_02120
Mixed, incl. Plantacyanin, and BRO1 domain-containing protein BROX: CCACVL1_26056, CCACVL1_23927, CCACVL1_16844, CCACVL1_13295, CCACVL1_09704, CCACVL1_04294
Mostly uncharacterized, incl. protein-FAD linkage, and Zinc finger protein ZAT1/4/9: CCACVL1_29259, CCACVL1_28529, CCACVL1_23698, CCACVL1_22907, CCACVL1_22695, CCACVL1_20517, CCACVL1_20513, CCACVL1_14250, CCACVL1_09795, CCACVL1_07525, CCACVL1_06267, CCACVL1_05729
Mixed, incl. Zinc finger protein ZAT1/4/9, and AWPM-19-like: CCACVL1_29259, CCACVL1_23698, CCACVL1_20517, CCACVL1_09795, CCACVL1_07525, CCACVL1_06267, CCACVL1_05729
WUSCHEL-related homeobox 13-like, and Protein of unknown function DUF789: CCACVL1_28528, CCACVL1_17917, CCACVL1_11411, CCACVL1_10687, CCACVL1_07008, CCACVL1_01067
Mixed, incl. WRKY DNA -binding domain, and Negative regulation of protein dephosphorylation: CCACVL1_28567, CCACVL1_25088, CCACVL1_14787, CCACVL1_10322, CCACVL1_08704, CCACVL1_07977, CCACVL1_06571
Proton-coupled neutral amino acid transporters, and WAT1-related protein: CCACVL1_29511, CCACVL1_21285, CCACVL1_20478, CCACVL1_09702, CCACVL1_05520
Mixed, incl. Phytochrome region, and Domain of unknown function DUF4408: CCACVL1_28594, CCACVL1_24088, CCACVL1_20907, CCACVL1_06758, CCACVL1_00551
Mixed, incl. AKT phosphorylates targets in the cytosol, and Phosphatidylcholine biosynthetic process: CCACVL1_24219, CCACVL1_20686, CCACVL1_20438, CCACVL1_06669, CCACVL1_04656, CCACVL1_03944
Mixed, incl. DNA secondary structure binding, and VID27 C-terminal WD40-like domain: CCACVL1_31043, CCACVL1_30894, CCACVL1_30763, CCACVL1_29972, CCACVL1_25622, CCACVL1_25497, CCACVL1_24840, CCACVL1_24719, CCACVL1_16956, CCACVL1_16400, CCACVL1_14282, CCACVL1_14272, CCACVL1_13999, CCACVL1_10057, CCACVL1_09945, CCACVL1_07925, CCACVL1_05843
Mixed, incl. Cystatin, and DNA secondary structure binding: CCACVL1_29972, CCACVL1_25622, CCACVL1_25497, CCACVL1_14272, CCACVL1_10057, CCACVL1_09945, CCACVL1_07925
VID27 C-terminal WD40-like domain, and Histone H3-K14 acetylation: CCACVL1_30894, CCACVL1_24719, CCACVL1_16956, CCACVL1_16400, CCACVL1_13999
Mostly uncharacterized, incl. Protein HEAT INTOLERANT 4, and Protein phosphatase inhibitor 2 (IPP-2): CCACVL1_31051, CCACVL1_28416, CCACVL1_27987, CCACVL1_26862, CCACVL1_25402, CCACVL1_22548, CCACVL1_21025, CCACVL1_19457, CCACVL1_16143, CCACVL1_15063, CCACVL1_14128, CCACVL1_13665, CCACVL1_12050, CCACVL1_12039, CCACVL1_09527, CCACVL1_08099, CCACVL1_05366
Mixed, incl. Protein HEAT INTOLERANT 4, and DNA clamp superfamily: CCACVL1_27987, CCACVL1_26862, CCACVL1_25402, CCACVL1_22548, CCACVL1_21025, CCACVL1_19457, CCACVL1_16143, CCACVL1_15063, CCACVL1_14128, CCACVL1_05366
Protein HEAT INTOLERANT 4, and Peptidase C26, gamma-glutamyl-gamma-aminobutyrate hydrolase PuuD-like: CCACVL1_26862, CCACVL1_22548, CCACVL1_19457, CCACVL1_14128, CCACVL1_05366
Mixed, incl. Protein phosphatase inhibitor 2 (IPP-2), and Germin, manganese binding site: CCACVL1_31051, CCACVL1_28416, CCACVL1_13665, CCACVL1_12050, CCACVL1_12039, CCACVL1_09527, CCACVL1_08099
Mixed, incl. Hsp90 protein, and Hsp90 protein binding: CCACVL1_31029, CCACVL1_30783, CCACVL1_29869, CCACVL1_28800, CCACVL1_27756, CCACVL1_25678, CCACVL1_25037, CCACVL1_21926, CCACVL1_20239, CCACVL1_18631, CCACVL1_17881, CCACVL1_16905, CCACVL1_16928, CCACVL1_14411, CCACVL1_13564, CCACVL1_11181, CCACVL1_09930, CCACVL1_09347, CCACVL1_09076, CCACVL1_06414, CCACVL1_04745, CCACVL1_03910, CCACVL1_02878, CCACVL1_02029, CCACVL1_00165
Mixed, incl. Microtubule-associated protein 70, and O-acetyltransferase activity: CCACVL1_30813, CCACVL1_16206, CCACVL1_16194, CCACVL1_15264, CCACVL1_03200
Mixed, incl. Galactosyltransferase, and Beta-glucuronosyltransferase GlcAT14A/B/C: CCACVL1_30980, CCACVL1_29883, CCACVL1_29697, CCACVL1_28661, CCACVL1_27130, CCACVL1_25109, CCACVL1_24358, CCACVL1_24050, CCACVL1_23551, CCACVL1_23356, CCACVL1_22303, CCACVL1_21247, CCACVL1_20627, CCACVL1_20275, CCACVL1_18948, CCACVL1_18215, CCACVL1_17574, CCACVL1_16962, CCACVL1_15915, CCACVL1_14792, CCACVL1_14467, CCACVL1_14090, CCACVL1_13885, CCACVL1_13776, CCACVL1_13572, CCACVL1_13317, CCACVL1_12252, CCACVL1_12249, CCACVL1_11296, CCACVL1_07814, CCACVL1_07489, CCACVL1_07488, CCACVL1_07121, CCACVL1_06585, CCACVL1_04980, CCACVL1_03861, CCACVL1_03205, CCACVL1_01261
Mixed, incl. Galactosyltransferase, and Beta-glucuronosyltransferase GlcAT14A/B/C: CCACVL1_30980, CCACVL1_29697, CCACVL1_28661, CCACVL1_25109, CCACVL1_24358, CCACVL1_24050, CCACVL1_23356, CCACVL1_22303, CCACVL1_21247, CCACVL1_20275, CCACVL1_18948, CCACVL1_18215, CCACVL1_17574, CCACVL1_16962, CCACVL1_15915, CCACVL1_14792, CCACVL1_14467, CCACVL1_14090, CCACVL1_13885, CCACVL1_13776, CCACVL1_13317, CCACVL1_12252, CCACVL1_12249, CCACVL1_11296, CCACVL1_07814, CCACVL1_07489, CCACVL1_07488, CCACVL1_07121, CCACVL1_06585, CCACVL1_04980, CCACVL1_03861, CCACVL1_03205, CCACVL1_01261
Mixed, incl. Heat shock protein Hsp90 family, and SGS domain: CCACVL1_31029, CCACVL1_29869, CCACVL1_28800, CCACVL1_25678, CCACVL1_25037, CCACVL1_20239, CCACVL1_18631, CCACVL1_16905, CCACVL1_16928, CCACVL1_14411, CCACVL1_13564, CCACVL1_11181, CCACVL1_09930, CCACVL1_09347, CCACVL1_09076, CCACVL1_06414, CCACVL1_04745, CCACVL1_03910, CCACVL1_02029, CCACVL1_00165
Mixed, incl. Galactosyltransferase, and Beta-glucuronosyltransferase GlcAT14A/B/C: CCACVL1_30980, CCACVL1_28661, CCACVL1_25109, CCACVL1_24050, CCACVL1_23356, CCACVL1_22303, CCACVL1_21247, CCACVL1_20275, CCACVL1_18948, CCACVL1_18215, CCACVL1_17574, CCACVL1_16962, CCACVL1_14792, CCACVL1_14467, CCACVL1_14090, CCACVL1_13885, CCACVL1_13776, CCACVL1_13317, CCACVL1_12249, CCACVL1_11296, CCACVL1_07489, CCACVL1_07488, CCACVL1_07121, CCACVL1_06585, CCACVL1_04980, CCACVL1_03205, CCACVL1_01261
